Organism: Pseudidiomarina sediminum. Proteins placed by automatic annotation (unreviewed entries).

Member: 3-deoxy-D-manno-octulosonic acid kinase (EC 2.7.1.166); lipid IVA 3-deoxy-D-manno-octulosonic acid transferase (EC 2.4.99.12). Genes: kdkA (CWI80_07160, A0A432Z372)
  an alpha-Kdo-(2->6)-lipid IVA + ATP = a 4-O-phospho-alpha-Kdo-(2->6)-lipid IVA + ADP + H(+) [RHEA:74271]
  lipid IVA (E. coli) + CMP-3-deoxy-beta-D-manno-octulosonate = alpha-Kdo-(2->6)-lipid IVA (E. coli) + CMP + H(+) [RHEA:28066]

Pathway: LPS core biosynthesis (bacterial outer membrane biogenesis) in Pseudidiomarina sediminum.
